A KEGG organism pathway
Organism: Gavialis gangeticus (Gharial) (Eukaryotes > Animals > Reptiles > Crocodylia)
The steps and any description are KEGG's general ones. This genome's genes are matched to them by orthology.

[Interactions and regulation (reference wiring, genes placed by orthology)]
NECTIN1/109302355 [NECTIN3] binds NECTIN1/109302355 [NECTIN3].
NECTIN1/109302355 [NECTIN3] activates PARD3.
NECTIN1/109302355 [NECTIN3] acts indirectly on SRC.
SRC activates FARP2 by phosphorylation.
SRC acts indirectly on RAC1/RAC2/RAC3.
FARP2 activates CDC42.
CDC42 activates WASL and IQGAP1.
CDC42 acts indirectly on RAC1/RAC2/RAC3.
WASL activates ACTG1 group (ACTG1, ACTBL2, 109288440 [ACTB_G1], 109288742 [ACTB_G1], 109294560 [ACTB_G1]).
ACTG1 group binds ACTN1, VCL, TJP1 and CTNNA1/CTNNA2.
ACTN1 binds LMO7 and SSX2IP.
LMO7 binds AFDN.
AFDN binds NECTIN1/109302355 [NECTIN3].
AFDN activates ACTG1 group.
SSX2IP binds AFDN.
CTNNA1/CTNNA2 binds ACTN1, VCL and CTNNB1.
VCL binds SORBS1.
SORBS1 binds AFDN.
IQGAP1 activates ACTG1 group.
RAC1/RAC2/RAC3 activates IQGAP1 and the complex of WASF1 group (WASF1, WASF3, 109294200 [WASF2], 109300707 [WASF3]) + BAIAP2.
The complex of WASF1 group + BAIAP2 activates ACTG1 group.
CTNND1 activates RAC1 group (RAC1, CDC42, RAC2, RAC3).
RAC1 group inhibits IQGAP1.
ACP1 activates CTNNB1 by dephosphorylation.
PTPRM activates CTNNB1 and CTNND1 by dephosphorylation.
CDH1 binds CDH1 and CTNNB1.
CSNK2A2/CSNK2A1 activates CTNNB1 by phosphorylation.
109300191 [RHOA] activates ACTG1 group.
PTPRB activates CTNNB1 by dephosphorylation.
PTPRF activates CTNNB1 by dephosphorylation.
PTPN1 activates CTNNB1 by dephosphorylation.
PTPN6 activates CTNND1 by dephosphorylation.
PTPRJ activates CTNND1 by dephosphorylation.
CTNND1 inhibits 109300191 [RHOA].
TCF7 group (TCF7, TCF7L1, TCF7L2, LEF1) binds CTNNB1.
IGF1R inhibits CTNNB1 by phosphorylation.
CTNNB1 activates CTNNB1.
CDH1 dissociates from CDH1 and CTNNB1.
IQGAP1 inhibits CTNNB1.
SRC inhibits CTNNB1 by phosphorylation.
YES1 inhibits CTNND1 by phosphorylation.
YES1 activates FYN/109294202 [FYN] and FER by phosphorylation.
FER inhibits CTNNB1 and CTNND1 by phosphorylation.
FYN/109294202 [FYN] inhibits CTNNB1 and CTNND1 by phosphorylation.
CTNNA1/CTNNA2 dissociates from CTNNB1 and ACTG1 group.
CTNNA1/CTNNA2 binds TJP1 and AFDN.
ACTG1 group binds AFDN.
CDH5 binds CDH5.
CDH5 binds CTNNB1.
CTNNB1 binds CCM2.
CCM2 binds PDCD10 and SMURF1/SMURF2.
SMURF1/SMURF2 inhibits 109300191 [RHOA] by ubiquitination.
109300191 [RHOA] activates ROCK1/ROCK2.
ROCK1/ROCK2 activates MYL2 group (MYL2, MYL9, MYL10, 109303618 [MYL12]) by phosphorylation.
MET inhibits CTNND1 and CTNNB1 by phosphorylation.
EGFR/ERBB2 inhibits CTNND1 and CTNNB1 by phosphorylation.
EGFR/ERBB2 acts indirectly on MAPK1.
MAPK1 acts indirectly on SNAI3/SNAI2.
FGFR1 acts indirectly on SNAI1.
TGFBR2/TGFBR1/109301398 [TGFBR2] acts indirectly on SNAI1 and the complex of SMAD4 + SMAD3.
HEG1 binds KRIT1.
KRIT1 binds CCM2 and RAP1A/RAP1B.
RAP1A/RAP1B binds RADIL.
ARHGAP29 inhibits 109300191 [RHOA].
MAP3K7 activates NLK by phosphorylation.

[Genes]
NECTIN1 (109291446): nectin-1 [K06081]
109302355: nectin-3-like [K06592]
PARD3 (109291088): partitioning defective 3 homolog [K04237]
SRC (109292405): proto-oncogene tyrosine-protein kinase Src isoform X1 [K05704; EC 2.7.10.2]
FARP2 (109294839): FERM, RhoGEF and pleckstrin domain-containing protein 2 isoform X1 [K06082]
CDC42 (109293877): cell division control protein 42 homolog isoform X1 [K04393]
RAC1 (109294482): ras-related C3 botulinum toxin substrate 1 isoform X1 [K04392]
RAC2 (109296048): ras-related C3 botulinum toxin substrate 2 isoform X1 [K07860]
RAC3 (109286903): ras-related C3 botulinum toxin substrate 3 [K07861]
WASL (109292032): neural Wiskott-Aldrich syndrome protein [K23612]
IQGAP1 (109288382): ras GTPase-activating-like protein IQGAP1 [K16848]
BAIAP2 (109296293): brain-specific angiogenesis inhibitor 1-associated protein 2 isoform X1 [K05627]
WASF1 (109299613): wiskott-Aldrich syndrome protein family member 1 [K05753]
109294200: wiskott-Aldrich syndrome protein family member 2-like isoform X1 [K05748]
109300707: wiskott-Aldrich syndrome protein family member 3-like [K06083]
WASF3 (109303114): wiskott-Aldrich syndrome protein family member 3 isoform X1 [K06083]
AFDN (109304398): afadin [K05702]
LMO7 (109302839): LIM domain only protein 7 isoform X1 [K06084]
SSX2IP (109286792): afadin- and alpha-actinin-binding protein isoform X1 [K06085]
SORBS1 (109287399): sorbin and SH3 domain-containing protein 1 isoform X1 [K06086]
ACTN1 (109298852): alpha-actinin-1 [K05699]
VCL (109287377): vinculin isoform X1 [K05700]
TJP1 (109288666): tight junction protein ZO-1 isoform X1 [K05701]
CDH1 (109289251): cadherin-1 [K05689]
CTNND1 (109295729): catenin delta-1 isoform X1 [K05690]
CTNNB1 (109291788): catenin beta-1 isoform X1 [K02105]
CTNNA1 (109290163): catenin alpha-1 [K05691]
CTNNA2 (109303853): catenin alpha-2 isoform X1 [K05691]
109288440: actin, cytoplasmic 2-like [K05692]
109288742: actin, cytoplasmic type 5 [K05692]
109294560: actin, cytoplasmic 1 [K05692]
ACTG1 (109296379): actin, cytoplasmic 2 [K05692]
ACTBL2 (109297800): beta-actin-like protein 2 [K05692]
109300191: rho-related GTP-binding protein RhoC-like isoform X1 [K04513]
ACP1 (109300036): low molecular weight phosphotyrosine protein phosphatase isoform X1 [K14394; EC 3.1.3.2, 3.1.3.48]
PTPRM (109303355): receptor-type tyrosine-protein phosphatase mu isoform X1 [K05693; EC 3.1.3.48]
PTPRB (109295730): receptor-type tyrosine-protein phosphatase beta isoform X1 [K05694; EC 3.1.3.48]
PTPRF (109286754): receptor-type tyrosine-protein phosphatase F isoform X1 [K05695; EC 3.1.3.48]
PTPN1 (109292682): tyrosine-protein phosphatase non-receptor type 1 isoform X1 [K05696; EC 3.1.3.48]
PTPN6 (109304343): tyrosine-protein phosphatase non-receptor type 6 isoform X1 [K05697; EC 3.1.3.48]
PTPRJ (109299153): receptor-type tyrosine-protein phosphatase eta isoform X1 [K05698; EC 3.1.3.48]
CSNK2A2 (109289314): casein kinase II subunit alpha' [K03097; EC 2.7.11.1]
CSNK2A1 (109292534): casein kinase II subunit alpha isoform X1 [K03097; EC 2.7.11.1]
TCF7 (109289961): transcription factor 7 isoform X1 [K02620]
TCF7L1 (109286704): transcription factor 7-like 1 [K04490]
TCF7L2 (109287622): transcription factor 7-like 2 isoform X1 [K04491]
LEF1 (109301061): lymphoid enhancer-binding factor 1 isoform X1 [K04492]
IGF1R (109288473): insulin-like growth factor 1 receptor [K05087; EC 2.7.10.1]
INSR (109295003): insulin receptor [K04527; EC 2.7.10.1]
MET (109295605): hepatocyte growth factor receptor isoform X1 [K05099; EC 2.7.10.1]
EGFR (109291886): epidermal growth factor receptor [K04361; EC 2.7.10.1]
ERBB2 (109290561): receptor tyrosine-protein kinase erbB-2 [K05083; EC 2.7.10.1]
FGFR1 (109295541): fibroblast growth factor receptor 1 isoform X1 [K04362; EC 2.7.10.1]
FER (109297468): tyrosine-protein kinase Fer isoform X1 [K08889; EC 2.7.10.2]
109294202: proto-oncogene tyrosine-protein kinase Yrk isoform X1 [K05703; EC 2.7.10.2]
FYN (109299590): tyrosine-protein kinase Fyn isoform X1 [K05703; EC 2.7.10.2]
YES1 (109303740): tyrosine-protein kinase Yes [K05705; EC 2.7.10.2]
MAPK1 (109290443): mitogen-activated protein kinase 1 [K04371; EC 2.7.11.24]
SNAI3 (109289262): zinc finger protein SNAI3 [K05706]
SNAI2 (109304466): zinc finger protein SNAI2 [K05706]
SNAI1 (109292684): zinc finger protein SNAI1 [K05707]
TGFBR1 (109291659): TGF-beta receptor type-1 [K04674; EC 2.7.11.30]
TGFBR2 (109291697): TGF-beta receptor type-2 [K04388; EC 2.7.11.30]
109301398: TGF-beta receptor type-2-like [K04388; EC 2.7.11.30]
SMAD3 (109288422): mothers against decapentaplegic homolog 3 [K23605]
SMAD4 (109301075): mothers against decapentaplegic homolog 4 [K04501]
CREBBP (109290785): CREB-binding protein [K04498; EC 2.3.1.48]
EP300 (109295956): histone acetyltransferase p300 isoform X1 [K04498; EC 2.3.1.48]
MAP3K7 (109299677): mitogen-activated protein kinase kinase kinase 7 isoform X1 [K04427; EC 2.7.11.25]
NLK (109293226): serine/threonine-protein kinase NLK isoform X1 [K04468; EC 2.7.11.24]
CDH5 (109289495): cadherin-5 [K06533]
HEG1 (109301403): protein HEG homolog 1 [K24472]
KRIT1 (109291398): krev interaction trapped protein 1 [K17705]
CCM2 (109291147): cerebral cavernous malformations 2 protein isoform X1 [K26416]
PDCD10 (109287952): programmed cell death protein 10 [K18269]
SMURF1 (109294321): E3 ubiquitin-protein ligase SMURF1 isoform X1 [K04678; EC 2.3.2.26]
SMURF2 (109296957): E3 ubiquitin-protein ligase SMURF2 [K04678; EC 2.3.2.26]
RAP1A (109295298): ras-related protein Rap-1A [K04353]
RAP1B (109295712): ras-related protein Rap-1b isoform X1 [K07836]
RADIL (109294552): ras-associating and dilute domain-containing protein [K26418]
ARHGAP29 (109286854): rho GTPase-activating protein 29 isoform X1 [K20644]
ROCK1 (109303778): rho-associated protein kinase 1 isoform X1 [K04514; EC 2.7.11.39]
ROCK2 (109300164): rho-associated protein kinase 2 [K17388; EC 2.7.11.39]
MYL2 (109290663): myosin regulatory light chain 2, ventricular/cardiac muscle isoform [K10351]
MYL9 (109294620): myosin regulatory light polypeptide 9 [K12755]
MYL10 (109293493): myosin regulatory light chain 10 isoform X1 [K12756]
109303618: myosin regulatory light chain 2, smooth muscle minor isoform [K12757]

This pathway is Adherens junction - Gavialis gangeticus (Gharial).
KEGG pathway ggn04520
Class: Cellular Processes > Cellular community - eukaryotes
